Ethylene biosynthesis and signaling

Organism: Olea europaea
Source: Plant Reactome R-OEU-5225808

Inferred computationally, by protein orthology, from the curated rice pathway; names of forms and residue numbers follow that pathway's proteins.

Part of: Hormone signaling, transport, and metabolism
Contains the pathways:
- Ethylene biosynthesis from methionine
- Ethylene mediated signaling

Genes (sub-pathways included) (31): OE9A005614, OE9A007573, OE9A008556, OE9A010440, OE9A012177, OE9A017275, OE9A017598, OE9A021768, OE9A026427, OE9A035702, OE9A038446, OE9A045214, OE9A052171, OE9A054752, OE9A057813, OE9A060256, OE9A062084, OE9A066037, OE9A075663, OE9A076547, OE9A084260, OE9A085478, OE9A086934, OE9A087203, OE9A092719, OE9A098399, OE9A101039, OE9A101835, OE9A102910, OE9A106978, OE9A108452